Organism: Flavivirga aquatica. Proteins placed by automatic annotation (unreviewed entries).

Sub-pathway: cob(II)yrinate a,c-diamide from sirohydrochlorin (anaerobic route)
Step 6 of 10: cobalt-precorrin-5B (C(1))-methyltransferase (EC 2.1.1.195). Genes: cbiD (A8C32_08190, A0A1E5SJ52)
  Co-precorrin-5B + S-adenosyl-L-methionine = Co-precorrin-6A + S-adenosyl-L-homocysteine [RHEA:26285]
Step 10 of 10: cobyrinate a,c-diamide synthase (glutamine-hydrolyzing) (EC 6.3.5.11). Genes: cbiA (A8C32_08175, A0A1E5SJ56)
  cob(II)yrinate + 2 L-glutamine + 2 ATP + 2 H2O = cob(II)yrinate a,c diamide + 2 L-glutamate + 2 ADP + 2 phosphate + 2 H(+) [RHEA:26289]

Sub-pathway: adenosylcobalamin from cob(II)yrinate a,c-diamide
Step 2 of 7: corrinoid adenosyltransferase (EC 2.5.1.17). Genes: A8C32_08225 (A0A1E5SJ58)
  2 cob(II)yrinate a,c diamide + reduced [electron-transfer flavoprotein] + 2 ATP = 2 adenosylcob(III)yrinate a,c-diamide + 2 triphosphate + oxidized [electron-transfer flavoprotein] + 3 H(+) [RHEA:11528]
  2 cob(II)alamin + reduced [electron-transfer flavoprotein] + 2 ATP = 2 adenosylcob(III)alamin + 2 triphosphate + oxidized [electron-transfer flavoprotein] + 3 H(+) [RHEA:28671]
Step 2 of 7: corrinoid adenosyltransferase (EC 2.5.1.17). Genes: A8C32_00705 (A0A1E5TBV8)
  2 cob(II)alamin + reduced [electron-transfer flavoprotein] + 2 ATP = 2 adenosylcob(III)alamin + 2 triphosphate + oxidized [electron-transfer flavoprotein] + 3 H(+) [RHEA:28671]
  2 cob(II)yrinate a,c diamide + reduced [electron-transfer flavoprotein] + 2 ATP = 2 adenosylcob(III)yrinate a,c-diamide + 2 triphosphate + oxidized [electron-transfer flavoprotein] + 3 H(+) [RHEA:11528]
Step 5 of 7: adenosylcobinamide-phosphate guanylyltransferase (EC 2.7.7.62); adenosylcobinamide kinase (EC 2.7.1.156). Genes: A8C32_00060 (A0A1E5TBG5)
  adenosylcob(III)inamide phosphate + GTP + H(+) = adenosylcob(III)inamide-GDP + diphosphate [RHEA:22712]
  adenosylcob(III)inamide + GTP = adenosylcob(III)inamide phosphate + GDP + H(+) [RHEA:15765]
  adenosylcob(III)inamide + ATP = adenosylcob(III)inamide phosphate + ADP + H(+) [RHEA:15769]
Step 7 of 7: adenosylcobinamide-GDP ribazoletransferase (EC 2.7.8.26). Genes: cobS (A8C32_00050, A0A1E5TBI3)
  alpha-ribazole 5'-phosphate + adenosylcob(III)inamide-GDP = adenosylcob(III)alamin 5'-phosphate + GMP + H(+) [RHEA:23560]
  alpha-ribazole + adenosylcob(III)inamide-GDP = adenosylcob(III)alamin + GMP + H(+) [RHEA:16049]

Not placed at a step:
Other members. Genes: cobD (A8C32_08140, A0A1E5SJ37), cobQ (A8C32_08130, A0A1E5SJ42), A8C32_08220 (A0A1E5SJ44), A8C32_08215 (A0A1E5SJ48), A8C32_08205 (A0A1E5SJB3), A8C32_08195 (A0A1E5SJZ0)

Pathway: adenosylcobalamin biosynthesis (cofactor biosynthesis) in Flavivirga aquatica.
